XMP biosynthesis via salvage pathway in Desulfobotulus alkaliphilus

Class: Purine metabolism. Proteins placed by automatic annotation (unreviewed entries).

Sub-pathway: XMP from xanthine
Step 1 of 1: xanthine phosphoribosyltransferase (EC 2.4.2.22). Genes: xpt (LZ24_02650, A0A562RGN3)
  XMP + diphosphate = xanthine + 5-phospho-alpha-D-ribose 1-diphosphate [RHEA:10800]
